AGORA2 Proteus vulgaris NCTC10376: Biotin metabolism
Organism: Proteus vulgaris NCTC10376
5 reactions and 8 genes.
Reactions are grouped by the subsystem they have in other AGORA2 strains.

1. 8-amino-7-oxononanoate synthase (AOXSr), EC 2.3.1.47
   L-alanine + H+ + Pimeloyl-CoA ⇌ 8-Amino-7-oxononanoate + CO2 + CoA  (cytoplasm)
   Genes: Proteus_vulgaris_NCTC10376__.RAST.CDS.975

2. adenosylmethionine-8-amino-7-oxononanoate transaminase (AMAOTr), EC 2.6.1.62
   8-Amino-7-oxononanoate + S-Adenosyl-L-methionine ⇌ S-Adenosyl-4-methylthio-2-oxobutanoate + 7,8-Diaminononanoate  (cytoplasm)
   Genes: Proteus_vulgaris_NCTC10376__.RAST.CDS.977

3. dethiobiotin synthase (DBTS), EC 6.3.3.3
   ATP + CO2 + 7,8-Diaminononanoate → ADP + Dethiobiotin + 3 H+ + phosphate  (cytoplasm)
   Genes: Proteus_vulgaris_NCTC10376__.RAST.CDS.332 or Proteus_vulgaris_NCTC10376__.RAST.CDS.973

4. Biotin synthase (BTS4), EC 2.8.1.6
   S-Adenosyl-L-methionine + Dethiobiotin + Sulfur → Biotin + 5-Deoxyadenosine + H+ + L-methionine  (cytoplasm)
   Genes: Proteus_vulgaris_NCTC10376__.RAST.CDS.976

5. biotin-carboxyl-carrier-protein:carbon-dioxide ligase (ADP-forming) (BTNCLi)
   Holocarboxylase (biotin covalent bound to Lys residue of apoC) + ATP + Bicarbonate → ADP + Carboxybiotin-carboxyl-carrier protein + H+ + phosphate  (cytoplasm)
   Genes: Proteus_vulgaris_NCTC10376__.RAST.CDS.1995 and unknown gene and Proteus_vulgaris_NCTC10376__.RAST.CDS.1609 and Proteus_vulgaris_NCTC10376__.RAST.CDS.1610